Vibrio campbellii LMB29
=======================

Carbohydrate-active enzymes of this genome, by CAZy family (locus or protein name [GenBank protein]).
Taxonomy ID: 680
Lineage: cellular organisms; Bacteria; Pseudomonadati; Pseudomonadota; Gammaproteobacteria; Vibrionales; Vibrionaceae; Vibrio; Vibrio harveyi group
Glycoside Hydrolases (GH) in 72 proteins; GlycosylTransferases (GT) in 38 proteins; Carbohydrate Esterases (CE) in 3 proteins; Auxiliary Activitys (AA) in 2 proteins; Carbohydrate-Binding Modules (CBM) in 25 proteins

GH1
  BWP24_25260 [APX09458.1]
  BWP24_25985 [APX09590.1]
GH2
  BWP24_03490 [APX05287.1]
  BWP24_18430 [APX08174.1]
GH3
  BWP24_14150 [APX07233.1]
  BWP24_07770 [APX06053.1]
  BWP24_25910 [APX09575.1]
  BWP24_16785 [APX07871.1]
GH4
  BWP24_16910 [APX07896.1]
  BWP24_02160 [APX05061.1]
  BWP24_04240 [APX05428.1]
GH8
  BWP24_12735 [APX06991.1]
GH9
  BWP24_03040 [APX05203.1]
GH13
  BWP24_17165 [APX07939.1]
  BWP24_23670 [APX09158.1]
  BWP24_17575 [APX08014.1]
  BWP24_17380 [APX07979.1]
  BWP24_20870 [APX08635.1]
  BWP24_13325 [APX07081.1]
GH16
  BWP24_25930 [APX09579.1]
GH18
  BWP24_19450 [APX08370.1]
GH18+CBM5
  BWP24_26035 [APX09600.1]
GH18+CBM73
  BWP24_20740 [APX08614.1]
GH19+CBM5
  BWP24_13735 [APX07161.1]
GH20
  BWP24_13000 [APX07040.1]
  BWP24_19145 [APX08311.1]
  BWP24_03030 [APX05201.1]
GH23
  BWP24_02295 [APX05068.1]
  BWP24_13560 [APX07127.1]
  BWP24_28995 [APX10233.1]
  BWP24_24915 [APX09392.1]
  BWP24_11010 [APX06668.1]
  BWP24_14095 [APX07224.1]
  BWP24_14120 [APX07228.1]
GH23+CBM50+CBM50+CBM50
  BWP24_04050 [APX05391.1]
GH36
  BWP24_10655 [APX06599.1]
GH38
  BWP24_09290 [APX06342.1]
  BWP24_17160 [APX07938.1]
GH42
  BWP24_22720 [APX08980.1]
GH53
  BWP24_22725 [APX08981.1]
  BWP24_22755 [APX08986.1]
GH63
  BWP24_25725 [APX09540.1]
  BWP24_03470 [APX05283.1]
GH73
  BWP24_12865 [APX07015.1]
GH77
  BWP24_17560 [APX08011.1]
GH92
  BWP24_18055 [APX08104.1]
  BWP24_18040 [APX08101.1]
  BWP24_18060 [APX08105.1]
  BWP24_18045 [APX08102.1]
  BWP24_18050 [APX08103.1]
GH94
  BWP24_03025 [APX05200.1]
  BWP24_07740 [APX06047.1]
GH102
  BWP24_03690 [APX05323.1]
GH103
  BWP24_12370 [APX06920.1]
GH149
  BWP24_25940 [APX09581.1]
GH192
  BWP24_07725 [APX06044.1]
GHnc
  BWP24_12280 [APX06903.1]
  BWP24_27830 [APX09998.1]
  BWP24_02780 [APX05151.1]
  BWP24_08815 [APX06251.1]
  BWP24_12265 [APX06900.1]
  BWP24_28410 [APX10115.1]
  BWP24_05175 [APX05601.1]
  BWP24_13280 [APX07072.1]
  BWP24_05550 [APX05672.1]
GT1
  BWP24_14950 [APX07385.1]
GT2
  BWP24_15510 [APX07493.1]
  BWP24_09155 [APX06316.1]
  BWP24_12745 [APX06993.1]
  BWP24_15515 [APX07494.1]
  BWP24_15665 [APX07523.1]
  BWP24_10400 [APX06548.1]
  BWP24_17090 [APX07924.1]
  BWP24_15555 [APX07501.1]
  BWP24_15560 [APX07502.1]
  BWP24_15535 [APX07816.1]
  BWP24_15685 [APX07526.1]
  BWP24_05905 [APX07724.1]
  BWP24_15595 [APX07509.1]
GT4
  BWP24_09115 [APX06308.1]
  BWP24_15690 [APX07527.1]
  BWP24_09120 [APX06309.1]
  BWP24_23895 [APX09202.1]
  BWP24_15655 [APX07521.1]
  BWP24_23910 [APX09205.1]
  BWP24_09150 [APX06315.1]
  BWP24_09125 [APX06310.1]
  BWP24_15505 [APX07492.1]
GT5
  BWP24_11625 [APX06782.1]
GT9
  BWP24_15680 [APX07817.1]
  BWP24_15650 [APX07520.1]
GT19
  BWP24_04005 [APX05382.1]
GT28
  BWP24_14560 [APX07310.1]
GT30
  BWP24_15660 [APX07522.1]
GT35
  BWP24_17555 [APX08010.1]
GT51
  BWP24_02975 [APX05190.1]
  BWP24_01545 [APX04954.1]
  BWP24_17570 [APX08013.1]
GT119
  BWP24_14565 [APX07311.1]
  BWP24_13275 [APX07071.1]
  BWP24_26395 [APX09670.1]
GT121
  BWP24_09135 [APX06312.1]
GTnc
  BWP24_09140 [APX06313.1]
CE4+CBM12+CBM12
  BWP24_02140 [APX05057.1]
CE9
  BWP24_12615 [APX06967.1]
CE11
  BWP24_14535 [APX07305.1]
AA10+CBM5
  BWP24_09425 [APX06365.1]
  BWP24_25800 [APX09554.1]
CBM5
  BWP24_24045 [APX09232.1]
  BWP24_09340 [APX06350.1]
CBM5+CBM5
  BWP24_09345 [APX06351.1]
CBM5+CBM73
  BWP24_08455 [APX06181.1]
CBM5+CBM73+GH18
  BWP24_03835 [APX05351.1]
CBM5+GH18+CBM5
  BWP24_21690 [APX08787.1]
CBM34+GH13
  BWP24_05410 [APX05646.1]
CBM41+CBM48+GH13
  BWP24_17390 [APX07981.1]
CBM48+GH13
  BWP24_17565 [APX08012.1]
  BWP24_17360 [APX07975.1]
CBM50
  BWP24_27645 [APX09972.1]
  BWP24_02650 [APX05135.1]
CBM50+CBM50+CBM50
  BWP24_01230 [APX04893.1]
CBM69
  BWP24_17375 [APX07978.1]
CBM73+GH18
  BWP24_22110 [APX08863.1]